One subsystem of 2763061.3 (emmamglass/ProbioticsAndWomensHealth), a genome-scale metabolic model of Roseburia lenta: 4 reactions and 5 genes.
The model file names no subsystems; reactions are grouped by the subsystem or pathway that their identifiers have in BiGG, VMH, KEGG or MetaCyc, so a group may be only a fragment of its pathway.
Gene identifiers with a prefix, such as bon:A361_17640, appear to be sequence matches in KEGG and can belong to other species.

- 1-Alcohol + NAD <-> RCHO + NADH + H+ in the cytosol. primary_alcohol:NAD+ oxidoreductase (EC 1.1.1.1, 1.1.1.71), encoded by bon:A361_17640.
- 2 Acetyl-CoA <-> CoA + Acetoacetyl-CoA in the cytosol. Acetyl-Coa C-Acyltransferase, Putative / 3-Ketoacyl-Coa Thiolase, Putative (EC 2.3.1.9), encoded by rim:ROI_30650.
- FAD + Butyryl-CoA <-> Crotonyl-CoA + FADH2 in the cytosol. Butanoyl-CoA:oxygen 2-oxidoreductase (EC 1.3.3.6, 1.3.8.1, 1.3.99.-), encoded by rix:RO1_16590 or fnu:FN1424.
- H2O + Crotonyl-CoA <-> (S)-3-Hydroxybutyryl-CoA in the cytosol. Probable Enoyl-Coa Hydratase/Isomerase (EC 4.2.1.-, 4.2.1.17, 4.2.1.55), encoded by rix:RO1_21290.

Genes: bon:A361_17640, rim:ROI_30650, rix:RO1_16590, fnu:FN1424, rix:RO1_21290

Subsystem: Fatty Acid Degradation